Glutathione biosynthesis in Cardiobacterium valvarum

Class: Sulfur metabolism. Proteins placed by automatic annotation (unreviewed entries).

Sub-pathway: glutathione from L-cysteine and L-glutamate
Step 1 of 2: glutamate--cysteine ligase (EC 6.3.2.2). Genes: gshA (NCTC13294_01640, A0A381EAZ9)
  L-cysteine + L-glutamate + ATP = gamma-L-glutamyl-L-cysteine + ADP + phosphate + H(+) [RHEA:13285]
Step 2 of 2: glutathione synthase (EC 6.3.2.3). Genes: gshB (NCTC13294_01639, A0A381EAD3)
  gamma-L-glutamyl-L-cysteine + glycine + ATP = glutathione + ADP + phosphate + H(+) [RHEA:13557]
